Plant-pathogen interaction - Alnus glutinosa (common alder)
KEGG pathway aglu04626
Organism: Alnus glutinosa (common alder) (Eukaryotes > Plants > Eudicots > Birch family)
Derived from the reference map by orthology, which does not show that the pathway is active here.
Class: Organismal Systems > Environmental adaptation

[Interactions and regulation (reference wiring, genes placed by orthology)]
* 133868769 [FLS2] binds 133882335 [BAK1] and 133857584 [CNGC] group (133857584 [CNGC], 133857621 [CNGC], 133857637 [CNGC], 133857718 [CNGC], 133857727 [CNGC], 133859817 [CNGC], 133860946 [CNGC], 133862369 [CNGC], 133863036 [CNGC], 133864183 [CNGC], 133865716 [CNGC], 133866262 [CNGC], 133866503 [CNGC], 133866656 [CNGC], 133867387 [CNGC], 133870768 [CNGC], 133871626 [CNGC], 133872521 [CNGC], 133875685 [CNGC], 133875864 [CNGC], 133876799 [CNGC], 133877181 [CNGC], 133880239 [CNGC], 133883091 [CNGC]).
* Calcium cation activates 133852010 [CALM] group (133852010 [CALM], 133859690 [CALM], 133866545 [CALM], 133872499 [CALM], 133875629 [CALM], 133877109 [CALM], 133879763 [CALM], 133851601 [CML], 133851603 [CML], 133853716 [CML], 133854110 [CML], 133854472 [CML], 133855017 [CML], 133855029 [CML], 133859370 [CML], 133859371 [CML], 133860973 [CML], 133862309 [CML], 133862968 [CML], 133864618 [CML], 133864654 [CML], 133864804 [CML], 133866546 [CML], 133866562 [CML], 133870385 [CML], 133871233 [CML], 133872344 [CML], 133872774 [CML], 133872915 [CML], 133873566 [CML], 133874920 [CML], 133875460 [CML], 133875944 [CML], 133877949 [CML], 133877971 [CML], 133878820 [CML], 133880618 [CML], 133882153 [CML], 133882536 [CML]), 133851204 [CPK] group (133851204 [CPK], 133854033 [CPK], 133856774 [CPK], 133858742 [CPK], 133862903 [CPK], 133863535 [CPK], 133865759 [CPK], 133865793 [CPK], 133870375 [CPK], 133871882 [CPK], 133872202 [CPK], 133872457 [CPK], 133872586 [CPK], 133872606 [CPK], 133872753 [CPK], 133874970 [CPK], 133875396 [CPK], 133877382 [CPK], 133877486 [CPK], 133878837 [CPK], 133880064 [CPK], 133881853 [CPK], 133882392 [CPK], 133882394 [CPK], 133882395 [CPK]) and 133851579 [RBOH] group (133851579 [RBOH], 133854224 [RBOH], 133854418 [RBOH], 133855058 [RBOH], 133857325 [RBOH], 133863469 [RBOH], 133875743 [RBOH], 133875957 [RBOH]).
* Calcium cation indirectly activates 133853702 [MPK4]/133854095 [MPK4]/133862822 [MPK4] and 133877308 [MPK3]/133875637 [MPK6].
* 133851204 [CPK] group activates 133851579 [RBOH] group by phosphorylation.
* 133852010 [CALM] group activates 133861940 [NOA1].
* 133853702 [MPK4]/133854095 [MPK4]/133862822 [MPK4] indirectly activates 133872898 [WRKY33]/133877295 [WRKY33].
* 133877308 [MPK3]/133875637 [MPK6] indirectly activates 133854406 [WRKY29]/133864295 [WRKY22].
* 133868769 [FLS2] activates 133854185 [MEKK1]/133881612 [MEKK1].
* 133854185 [MEKK1]/133881612 [MEKK1] indirectly activates 133853702 [MPK4]/133854095 [MPK4]/133862822 [MPK4].
* 133854185 [MEKK1]/133881612 [MEKK1] activates 133857605 [MAP2K1] and 133863071 [MKK4_5] by phosphorylation.
* 133863071 [MKK4_5] activates 133877308 [MPK3]/133875637 [MPK6] by phosphorylation.
* 133857605 [MAP2K1] activates 133853702 [MPK4]/133854095 [MPK4]/133862822 [MPK4] by phosphorylation.
* 133857605 [MAP2K1] indirectly activates 133877308 [MPK3]/133875637 [MPK6].
* 133863602 [RIN4]/133868706 [RIN4]/133871969 [RIN4] binds 133851590 [RPM1] group (133851590 [RPM1], 133854037 [RPM1], 133854038 [RPM1], 133854141 [RPM1], 133854142 [RPM1], 133855056 [RPM1], 133860153 [RPM1], 133867800 [RPM1], 133867832 [RPM1], 133867951 [RPM1], 133867975 [RPM1], 133868121 [RPM1], 133869273 [RPM1], 133869277 [RPM1], 133869279 [RPM1], 133869282 [RPM1], 133869344 [RPM1], 133869345 [RPM1], 133869444 [RPM1], 133869490 [RPM1], 133869520 [RPM1], 133869593 [RPM1], 133872506 [RPM1], 133872519 [RPM1]).
* 133851590 [RPM1] group indirectly activates the complex of 133860912 [HSP90B] group (133860912 [HSP90B], 133870087 [HSP90B], 133870095 [HSP90B], 133854366 [HSP90A], 133854724 [HSP90A], 133875807 [HSP90A]) + 133854908 [SUGT1]/133858267 [SUGT1] + 133861862 [RAR1].
* 133863602 [RIN4]/133868706 [RIN4]/133871969 [RIN4] activates 133874836 [RPS2] group (133874836 [RPS2], 133874870 [RPS2], 133875172 [RPS2], 133875173 [RPS2], 133882616 [RPS2]) by dissociation.
* 133874836 [RPS2] group indirectly activates the complex of 133860912 [HSP90B] group + 133854908 [SUGT1]/133858267 [SUGT1] + 133861862 [RAR1].

[Genes]
* 133851204: calcium-dependent protein kinase 28-like [K13412; EC 2.7.11.1]
* 133854033: calcium-dependent protein kinase 1-like [K13412; EC 2.7.11.1]
* 133856774: CDPK-related kinase 6-like isoform X1 [K13412; EC 2.7.11.1]
* 133858742: calcium-dependent protein kinase 24 [K13412; EC 2.7.11.1]
* 133862903: CDPK-related kinase 3 [K13412; EC 2.7.11.1]
* 133863535: CDPK-related kinase 5 [K13412; EC 2.7.11.1]
* 133865759: calcium-dependent protein kinase SK5-like [K13412; EC 2.7.11.1]
* 133865793: calcium-dependent protein kinase SK5-like [K13412; EC 2.7.11.1]
* 133870375: calcium-dependent protein kinase 29 isoform X1 [K13412; EC 2.7.11.1]
* 133871882: calcium-dependent protein kinase 11 isoform X1 [K13412; EC 2.7.11.1]
* 133872202: calcium-dependent protein kinase 20-like [K13412; EC 2.7.11.1]
* 133872457: calcium-dependent protein kinase 7-like [K13412; EC 2.7.11.1]
* 133872586: calcium-dependent protein kinase 26-like [K13412; EC 2.7.11.1]
* 133872606: calcium-dependent protein kinase 13 [K13412; EC 2.7.11.1]
* 133872753: CDPK-related kinase 7 [K13412; EC 2.7.11.1]
* 133874970: calcium-dependent protein kinase 2 [K13412; EC 2.7.11.1]
* 133875396: calcium-dependent protein kinase 10-like [K13412; EC 2.7.11.1]
* 133877382: calcium-dependent protein kinase 8-like [K13412; EC 2.7.11.1]
* 133877486: calcium-dependent protein kinase 34-like [K13412; EC 2.7.11.1]
* 133878837: calcium-dependent protein kinase 1-like [K13412; EC 2.7.11.1]
* 133880064: calcium and calcium/calmodulin-dependent serine/threonine-protein kinase-like [K13412; EC 2.7.11.1]
* 133881853: CDPK-related protein kinase-like isoform X1 [K13412; EC 2.7.11.1]
* 133882392: calcium-dependent protein kinase 26-like [K13412; EC 2.7.11.1]
* 133882394: calcium-dependent protein kinase 26 [K13412; EC 2.7.11.1]
* 133882395: calcium-dependent protein kinase 26-like [K13412; EC 2.7.11.1]
* 133851579: respiratory burst oxidase homolog protein B [K13447; EC 1.6.3.-, 1.11.1.-]
* 133854224: respiratory burst oxidase homolog protein F-like [K13447; EC 1.6.3.-, 1.11.1.-]
* 133854418: respiratory burst oxidase homolog protein A-like [K13447; EC 1.6.3.-, 1.11.1.-]
* 133855058: respiratory burst oxidase homolog protein A-like [K13447; EC 1.6.3.-, 1.11.1.-]
* 133857325: respiratory burst oxidase homolog protein E isoform X1 [K13447; EC 1.6.3.-, 1.11.1.-]
* 133863469: respiratory burst oxidase homolog protein D [K13447; EC 1.6.3.-, 1.11.1.-]
* 133875743: respiratory burst oxidase homolog protein C-like isoform X1 [K13447; EC 1.6.3.-, 1.11.1.-]
* 133875957: respiratory burst oxidase homolog protein F-like isoform X1 [K13447; EC 1.6.3.-, 1.11.1.-]
* 133870584: cyclic nucleotide-gated ion channel 17-like [K27629]
* 133857584: cyclic nucleotide-gated ion channel 1-like [K05391]
* 133857621: cyclic nucleotide-gated ion channel 1-like [K05391]
* 133857637: cyclic nucleotide-gated ion channel 1-like isoform X1 [K05391]
* 133857718: cyclic nucleotide-gated ion channel 1-like [K05391]
* 133857727: cyclic nucleotide-gated ion channel 1-like isoform X1 [K05391]
* 133859817: cyclic nucleotide-gated ion channel 18-like [K05391]
* 133860946: cyclic nucleotide-gated ion channel 2 [K05391]
* 133862369: cyclic nucleotide-gated ion channel 1-like [K05391]
* 133863036: cyclic nucleotide-gated ion channel 1-like [K05391]
* 133864183: putative cyclic nucleotide-gated ion channel 8 [K05391]
* 133865716: probable cyclic nucleotide-gated ion channel 20, chloroplastic [K05391]
* 133866262: cyclic nucleotide-gated ion channel 1-like [K05391]
* 133866503: probable cyclic nucleotide-gated ion channel 5 [K05391]
* 133866656: cyclic nucleotide-gated ion channel 1-like isoform X1 [K05391]
* 133867387: probable cyclic nucleotide-gated ion channel 20, chloroplastic isoform X1 [K05391]
* 133870768: probable cyclic nucleotide-gated ion channel 14 [K05391]
* 133871626: cyclic nucleotide-gated ion channel 2-like [K05391]
* 133872521: protein CNGC15b-like [K05391]
* 133875685: probable cyclic nucleotide-gated ion channel 16 [K05391]
* 133875864: cyclic nucleotide-gated ion channel 4 [K05391]
* 133876799: protein CNGC15b-like [K05391]
* 133877181: cyclic nucleotide-gated ion channel 1-like [K05391]
* 133880239: cyclic nucleotide-gated ion channel 1-like isoform X1 [K05391]
* 133883091: cyclic nucleotide-gated ion channel 1-like isoform X1 [K05391]
* 133852010: calmodulin-2/4-like isoform X1 [K02183]
* 133859690: probable calcium-binding protein CML46 [K02183]
* 133866545: calmodulin [K02183]
* 133872499: calmodulin-7 [K02183]
* 133875629: probable calcium-binding protein CML47 [K02183]
* 133877109: calmodulin-7 [K02183]
* 133879763: calcium-binding protein CP1 [K02183]
* 133851601: calmodulin-like [K13448]
* 133851603: calmodulin-like [K13448]
* 133853716: probable calcium-binding protein CML17 [K13448]
* 133854110: probable calcium-binding protein CML18 [K13448]
* 133854472: probable calcium-binding protein CML13 [K13448]
* 133855017: probable calcium-binding protein CML18 [K13448]
* 133855029: probable calcium-binding protein CML18 [K13448]
* 133859370: polcalcin Aln g 4 [K13448]
* 133859371: probable calcium-binding protein CML23 [K13448]
* 133860973: putative calcium-binding protein CML19 [K13448]
* 133862309: probable calcium-binding protein CML25 [K13448]
* 133862968: probable calcium-binding protein CML25 [K13448]
* 133864618: calmodulin-like protein 30 [K13448]
* 133864654: probable calcium-binding protein CML41 [K13448]
* 133864804: caltractin [K13448]
* 133866546: probable calcium-binding protein CML44 [K13448]
* 133866562: probable calcium-binding protein CML27 [K13448]
* 133870385: probable calcium-binding protein CML16 [K13448]
* 133871233: putative calcium-binding protein CML19 [K13448]
* 133872344: probable calcium-binding protein CML22 [K13448]
* 133872774: probable calcium-binding protein CML35 [K13448]
* 133872915: calcium-binding allergen Bet v 3-like [K13448]
* 133873566: calcium-binding protein CBP-like [K13448]
* 133874920: calmodulin-like protein 8 [K13448]
* 133875460: putative calcium-binding protein CML19 [K13448]
* 133875944: probable calcium-binding protein CML21 [K13448]
* 133877949: probable calcium-binding protein CML48 [K13448]
* 133877971: probable calcium-binding protein CML48 [K13448]
* 133878820: calmodulin-like protein 3 [K13448]
* 133880618: calmodulin-like protein 3 [K13448]
* 133882153: calmodulin-like protein 30 [K13448]
* 133882536: calmodulin-like protein 30 [K13448]
* 133861940: NO-associated protein 1, chloroplastic/mitochondrial isoform X1 [K13427]
* 133853702: mitogen-activated protein kinase homolog MMK2-like [K20600; EC 2.7.11.24]
* 133854095: mitogen-activated protein kinase homolog MMK2-like [K20600; EC 2.7.11.24]
* 133862822: mitogen-activated protein kinase homolog MMK2 [K20600; EC 2.7.11.24]
* 133868769: LRR receptor-like serine/threonine-protein kinase FLS2 [K13420; EC 2.7.11.1]
* 133882335: BRASSINOSTEROID INSENSITIVE 1-associated receptor kinase 1-like [K13416; EC 2.7.10.1, 2.7.11.1]
* 133852115: elongation factor Tu, mitochondrial [K02358]
* 133860616: elongation factor Tu, mitochondrial-like [K02358]
* 133874939: elongation factor Tu, chloroplastic [K02358]
* 133854185: mitogen-activated protein kinase kinase kinase 1-like [K13414; EC 2.7.11.25]
* 133881612: mitogen-activated protein kinase kinase kinase 1-like [K13414; EC 2.7.11.25]
* 133857605: mitogen-activated protein kinase kinase 6 [K04368; EC 2.7.12.2]
* 133863071: mitogen-activated protein kinase kinase 5-like [K13413; EC 2.7.12.2]
* 133877308: mitogen-activated protein kinase 3 [K20536; EC 2.7.11.24]
* 133875637: mitogen-activated protein kinase homolog MMK1 [K14512; EC 2.7.11.24]
* 133872898: probable WRKY transcription factor 33 [K13424]
* 133877295: WRKY transcription factor WRKY24-like [K13424]
* 133864295: WRKY transcription factor 22 [K13425]
* 133854406: probable WRKY transcription factor 29 [K13426]
* 133862790: glycerol kinase [K00864; EC 2.7.1.30]
* 133852440: pathogenesis-related protein PRB1-3-like [K13449]
* 133858377: pathogenesis-related protein 1-like [K13449]
* 133858802: pathogenesis-related protein 1-like [K13449]
* 133880881: basic form of pathogenesis-related protein 1-like [K13449]
* 133881804: basic form of pathogenesis-related protein 1-like [K13449]
* 133881857: basic form of pathogenesis-related protein 1-like [K13449]
* 133881873: basic form of pathogenesis-related protein 1-like [K13449]
* 133882102: pathogenesis-related protein 1-like [K13449]
* 133882130: pathogenesis-related protein 1-like [K13449]
* 133882190: pathogenesis-related protein 1-like [K13449]
* 133882207: pathogenesis-related protein 1-like [K13449]
* 133882272: pathogenesis-related protein 1-like [K13449]
* 133882388: pathogenesis-related leaf protein 6-like [K13449]
* 133882421: pathogenesis-related protein 1-like [K13449]
* 133882586: basic form of pathogenesis-related protein 1-like [K13449]
* 133882668: basic form of pathogenesis-related protein 1-like [K13449]
* 133882711: basic form of pathogenesis-related protein 1-like [K13449]
* 133882730: basic form of pathogenesis-related protein 1-like [K13449]
* 133882732: basic form of pathogenesis-related protein 1-like [K13449]
* 133882735: pathogenesis-related protein 1-like [K13449]
* 133882740: basic form of pathogenesis-related protein 1-like [K13449]
* 133882751: basic form of pathogenesis-related protein 1-like [K13449]
* 133882758: pathogenesis-related protein 1-like [K13449]
* 133882787: basic form of pathogenesis-related protein 1-like [K13449]
* 133869833: pathogenesis-related genes transcriptional activator PTI5-like [K13433]
* 133877856: pathogenesis-related genes transcriptional activator PTI6-like [K13434]
* 133851143: pto-interacting protein 1-like [K13436; EC 2.7.11.1]
* 133851289: pto-interacting protein 1 [K13436; EC 2.7.11.1]
* 133851978: PTI1-like tyrosine-protein kinase 3 [K13436; EC 2.7.11.1]
* 133863602: RPM1-interacting protein 4 [K13456]
* 133868706: RPM1-interacting protein 4-like [K13456]
* 133871969: RPM1-interacting protein 4-like [K13456]
* 133851590: disease resistance protein RPM1-like [K13457]
* 133854037: disease resistance protein RPM1-like [K13457]
* 133854038: disease resistance protein RPM1-like [K13457]
* 133854141: disease resistance protein RPM1-like [K13457]
* 133854142: disease resistance protein RPM1-like [K13457]
* 133855056: disease resistance protein RPM1-like [K13457]
* 133860153: disease resistance protein RPM1-like [K13457]
* 133867800: disease resistance protein RPM1-like [K13457]
* 133867832: disease resistance protein RPM1-like [K13457]
* 133867951: disease resistance protein RPM1-like [K13457]
* 133867975: disease resistance protein RPM1-like [K13457]
* 133868121: disease resistance protein RPM1-like [K13457]
* 133869273: disease resistance protein RPM1-like [K13457]
* 133869277: disease resistance protein RPM1-like [K13457]
* 133869279: disease resistance protein RPM1-like [K13457]
* 133869282: disease resistance protein RPM1-like [K13457]
* 133869344: disease resistance protein RPM1-like [K13457]
* 133869345: disease resistance protein RPM1-like [K13457]
* 133869444: disease resistance protein RPM1-like [K13457]
* 133869490: disease resistance protein RPM1-like [K13457]
* 133869520: disease resistance protein RPM1-like [K13457]
* 133869593: disease resistance protein RPM1-like [K13457]
* 133872506: disease resistance protein RPM1-like [K13457]
* 133872519: disease resistance protein RPM1-like [K13457]
* 133861862: cysteine and histidine-rich domain-containing protein RAR1 [K13458]
* 133854908: protein SGT1 homolog [K12795]
* 133858267: protein SGT1 homolog isoform X1 [K12795]
* 133860912: heat shock protein 90-6, mitochondrial [K09487]
* 133870087: heat shock protein 90-5, chloroplastic [K09487]
* 133870095: endoplasmin homolog [K09487]
* 133854366: heat shock protein 83-like [K04079]
* 133854724: heat shock protein 83 [K04079]
* 133875807: heat shock cognate protein 80 [K04079]
* 133874836: probable disease resistance protein At4g27220 isoform X1 [K13459]
* 133874870: disease resistance protein At4g27190-like [K13459]
* 133875172: disease resistance protein At4g27190-like isoform X1 [K13459]
* 133875173: disease resistance protein At4g27190-like [K13459]
* 133882616: probable disease resistance protein At1g61300 [K13459]
* 133860062: probable serine/threonine-protein kinase PBL7 isoform X1 [K13430; EC 2.7.11.1]
* 133864156: serine/threonine-protein kinase PBS1 [K13430; EC 2.7.11.1]
* 133874693: protein EDS1B-like [K18875]
* 133875714: protein EDS1B-like [K18875]
* 133864871: probable cysteine protease RD19D [K01373; EC 3.4.22.41]
* 133871225: cysteine proteinase 15A-like [K01373; EC 3.4.22.41]
* 133881562: cysteine protease RD19A [K01373; EC 3.4.22.41]
* 133856951: 3-ketoacyl-CoA synthase 11 [K15397; EC 2.3.1.199]
* 133857063: 3-ketoacyl-CoA synthase 2-like [K15397; EC 2.3.1.199]
* 133857219: 3-ketoacyl-CoA synthase 2-like [K15397; EC 2.3.1.199]
* 133858872: probable 3-ketoacyl-CoA synthase 21 [K15397; EC 2.3.1.199]
* 133861916: 3-ketoacyl-CoA synthase 5-like [K15397; EC 2.3.1.199]
* 133864153: 3-ketoacyl-CoA synthase 19 [K15397; EC 2.3.1.199]
* 133864248: 3-ketoacyl-CoA synthase 1 [K15397; EC 2.3.1.199]
* 133865379: 3-ketoacyl-CoA synthase 4 [K15397; EC 2.3.1.199]
* 133865392: 3-ketoacyl-CoA synthase 10 [K15397; EC 2.3.1.199]
* 133867431: 3-ketoacyl-CoA synthase 6 [K15397; EC 2.3.1.199]
* 133870271: 3-ketoacyl-CoA synthase 11-like [K15397; EC 2.3.1.199]
* 133872075: 3-ketoacyl-CoA synthase 15-like [K15397; EC 2.3.1.199]
* 133874808: 3-ketoacyl-CoA synthase 11-like [K15397; EC 2.3.1.199]
* 133875430: 3-ketoacyl-CoA synthase 11-like [K15397; EC 2.3.1.199]
* 133875439: 3-ketoacyl-CoA synthase 11-like [K15397; EC 2.3.1.199]
* 133875518: 3-ketoacyl-CoA synthase 2-like [K15397; EC 2.3.1.199]
* 133875767: 3-ketoacyl-CoA synthase 20-like [K15397; EC 2.3.1.199]
* 133878223: 3-ketoacyl-CoA synthase 12-like [K15397; EC 2.3.1.199]
* 133881101: 3-ketoacyl-CoA synthase 7 [K15397; EC 2.3.1.199]
* 133881807: 3-ketoacyl-CoA synthase 4-like [K15397; EC 2.3.1.199]
* 133860656: LOW QUALITY PROTEIN: WRKY transcription factor 1 [K18834]
* 133851307: WRKY transcription factor SUSIBA2-like [K18835]
* 133874863: probable WRKY transcription factor 2 [K18835]
* 133853967: receptor-like protein EIX2 [K13466]
* 133854630: receptor-like protein EIX2 [K13466]
* 133856560: receptor-like protein EIX2 [K13466]
* 133856839: receptor-like protein EIX1 [K13466]
* 133856840: receptor-like protein EIX1 [K13466]
* 133856845: receptor-like protein EIX1 [K13466]
* 133857802: receptor-like protein EIX2 [K13466]
* 133857990: receptor-like protein EIX2 [K13466]
* 133858413: receptor-like protein EIX1 [K13466]
* 133860444: receptor-like protein EIX1 [K13466]
* 133860448: receptor-like protein EIX2 [K13466]
* 133860456: receptor-like protein EIX2 [K13466]
* 133861390: receptor-like protein EIX2 [K13466]
* 133861638: receptor-like protein EIX2 [K13466]
* 133861647: receptor-like protein EIX2 [K13466]
* 133861689: receptor-like protein EIX2 [K13466]
* 133861699: receptor-like protein EIX1 [K13466]
* 133861720: receptor-like protein EIX1 [K13466]
* 133861729: receptor-like protein EIX1 [K13466]
* 133861739: receptor-like protein EIX2 [K13466]
* 133861783: receptor-like protein EIX1 [K13466]
* 133862681: receptor-like protein EIX2 [K13466]
* 133862690: receptor-like protein EIX1 [K13466]
* 133868144: receptor-like protein EIX1 [K13466]
* 133869285: receptor-like protein EIX2 [K13466]
* 133869286: receptor-like protein EIX2 [K13466]
* 133869287: receptor-like protein EIX1 [K13466]
* 133869288: receptor-like protein EIX2 [K13466]
* 133869290: receptor-like protein EIX2 [K13466]
* 133869291: receptor-like protein EIX2 [K13466]
* 133869292: receptor-like protein EIX1 [K13466]
* 133869294: receptor-like protein EIX2 [K13466]
* 133860674: lysM domain receptor-like kinase 3 [K13429]
* 133867653: lysM domain receptor-like kinase 3 isoform X1 [K13429]
